Organism: Hyphomonas beringensis. Proteins placed by automatic annotation (unreviewed entries).

Member: 6-carboxytetrahydropterin synthase (EC 4.1.2.50). Genes: HY29_12480 (A0A062UGU7)
  7,8-dihydroneopterin 3'-triphosphate + H2O = 6-carboxy-5,6,7,8-tetrahydropterin + triphosphate + acetaldehyde + 2 H(+) [RHEA:27966]
Member: 7-carboxy-7-deazaguanine synthase (EC 4.3.99.3). Genes: queE (HY29_02370, A0A062UG33)
  6-carboxy-5,6,7,8-tetrahydropterin + H(+) = 7-carboxy-7-carbaguanine + NH4(+) [RHEA:27974]
Member: 7-cyano-7-deazaguanine synthase (EC 6.3.4.20). Genes: queC (HY29_12485, A0A062U4T4)
  7-carboxy-7-carbaguanine + NH4(+) + 2 ATP = 7-cyano-7-carbaguanine + 2 AMP + 2 diphosphate + 2 H(+) [RHEA:27982]

Pathway: 7-cyano-7-deazaguanine biosynthesis (purine metabolism) in Hyphomonas beringensis.
